Organism: Musa acuminata
Source: MapMan bin assignment (PLAZA 5.0)

H/ACA small nucleolar ribonucleoprotein (snoRNP) complex (9):
Ma01_g04620 Ma01_g07680 Ma01_g13850 Ma02_g10720 Ma05_g00770 Ma08_g15290 Ma09_g11850 Ma11_g00580 Ma11_g16190

Pseudouridine synthase (1):
Ma05_g22060

MapMan bin: Protein biosynthesis > ribosome biogenesis > rRNA biosynthesis > post-transcriptional rRNA modification > pseudouridylation
Identifier: 17.1.1.2.2
Parent bin: Protein biosynthesis > ribosome biogenesis > rRNA biosynthesis > post-transcriptional rRNA modification
Child terms with annotated genes: Protein biosynthesis > ribosome biogenesis > rRNA biosynthesis > post-transcriptional rRNA modification > pseudouridylation > H/ACA small nucleolar ribonucleoprotein (snoRNP) rRNA pseudouridylation complex (9); Protein biosynthesis > ribosome biogenesis > rRNA biosynthesis > post-transcriptional rRNA modification > pseudouridylation > rRNA pseudouridine synthase (RsuA) (1)
